Ribosome 50S subunit in Bisgaardia hudsonensis M327992

Genome GCF_013377195.1 (Gammaproteobacteria); 33 of 33 orthologous groups present.

- RplA, Ribosomal protein L1 (COG0081): A6A11_RS01160 (WP_132024006.1, 229 aa)
- RplB, Ribosomal protein L2 (COG0090): A6A11_RS09725 (WP_132024527.1, 273 aa)
- RplC, Ribosomal protein L3 (COG0087): A6A11_RS09740 (WP_132024521.1, 208 aa)
- RplD, Ribosomal protein L4 (COG0088): A6A11_RS09735 (WP_132024523.1, 201 aa)
- RplE, Ribosomal protein L5 (COG0094): A6A11_RS00550 (WP_132023795.1, 179 aa)
- RplF, Ribosomal protein L6P/L9E (COG0097): A6A11_RS00565 (WP_132023801.1, 177 aa)
- RplI, Ribosomal protein L9 (COG0359): A6A11_RS08400 (WP_132024212.1, 149 aa)
- RplJ, Ribosomal protein L10 (COG0244): A6A11_RS01165 (WP_132024008.1, 163 aa)
- RplK, Ribosomal protein L11 (COG0080): A6A11_RS01155 (WP_132024004.1, 142 aa)
- RplL, Ribosomal protein L7/L12 (COG0222): A6A11_RS01170 (WP_132024010.1, 122 aa)
- RplM, Ribosomal protein L13 (COG0102): A6A11_RS05840 (WP_132022693.1, 142 aa)
- RplN, Ribosomal protein L14 (COG0093): A6A11_RS00540 (WP_132023791.1, 123 aa)
- RplO, Ribosomal protein L15 (COG0200): A6A11_RS00585 (WP_132023809.1, 144 aa)
- RplP, Ribosomal protein L16/L10AE (COG0197): A6A11_RS09705 (WP_132024533.1, 136 aa)
- RplQ, Ribosomal protein L17 (COG0203): A6A11_RS00620 (WP_132023818.1, 130 aa)
- RplR, Ribosomal protein L18 (COG0256): A6A11_RS00570 (WP_132023803.1, 117 aa)
- RplS, Ribosomal protein L19 (COG0335): A6A11_RS09090 (WP_132024468.1, 116 aa)
- RplT, Ribosomal protein L20 (COG0292): A6A11_RS05605 (WP_132022773.1, 117 aa)
- RplU, Ribosomal protein L21 (COG0261): A6A11_RS08005 (WP_132024945.1, 103 aa)
- RplV, Ribosomal protein L22 (COG0091): A6A11_RS09715 (WP_132024529.1, 110 aa)
- RplW, Ribosomal protein L23 (COG0089): A6A11_RS09730 (WP_132024525.1, 101 aa)
- RplX, Ribosomal protein L24 (COG0198): A6A11_RS00545 (WP_132023793.1, 103 aa)
- RplY, Ribosomal protein L25 (general stress protein Ctc) (COG1825): A6A11_RS05300 (WP_132022891.1, 95 aa)
- RpmA, Ribosomal protein L27 (COG0211): A6A11_RS08000 (WP_132024943.1, 85 aa)
- RpmB, Ribosomal protein L28 (COG0227): A6A11_RS09435 (WP_100289830.1, 78 aa)
- RpmC, Ribosomal protein L29 (COG0255): A6A11_RS09700 (WP_132024535.1, 63 aa)
- RpmD, Ribosomal protein L30/L7E (COG1841): A6A11_RS00580 (WP_132023807.1, 59 aa)
- RpmE, Ribosomal protein L31 (COG0254): A6A11_RS07525 (WP_132023517.1, 88 aa), A6A11_RS09400 (WP_132024645.1, 70 aa)
- RpmF, Ribosomal protein L32 (COG0333): A6A11_RS08220 (WP_103853741.1, 56 aa)
- RpmG, Ribosomal protein L33 (COG0267): A6A11_RS09430 (WP_047977607.1, 56 aa)
- RpmH, Ribosomal protein L34 (COG0230): A6A11_RS01480 (WP_132021279.1, 44 aa)
- RpmI, Ribosomal protein L35 (COG0291): A6A11_RS05610 (WP_005596065.1, 65 aa)
- RpmJ, Ribosomal protein L36 (COG0257): A6A11_RS00595 (WP_005625868.1, 37 aa), A6A11_RS07530 (WP_132023519.1, 46 aa)
